# Mismatch repair - Clostridium cellulovorans
KEGG pathway ccb03430
Organism: Clostridium cellulovorans (Prokaryotes > Bacteria > Clostridia > Clostridium)
Derived from the reference map by orthology, which does not show that the pathway is active here.
Class: Genetic Information Processing > Replication and repair

Genes:
- Clocel_2032: DNA mismatch repair protein MutS [K03555]
- Clocel_2125: MutS2 family protein [K07456]
- Clocel_2033: DNA mismatch repair protein MutL [K03572]
- Clocel_1665: UvrD/REP helicase [K03657; EC 5.6.2.4]
- Clocel_1625: UvrD/REP helicase [K03657; EC 5.6.2.4]
- Clocel_2513: DNA polymerase III, epsilon subunit [K03657; EC 5.6.2.4]
- Clocel_3256: UvrD/REP helicase [K03657; EC 5.6.2.4]
- Clocel_4057: UvrD/REP helicase [K03657; EC 5.6.2.4]
- Clocel_0625: UvrD/REP helicase [K03657; EC 5.6.2.4]
- Clocel_1371: UvrD/REP helicase [K03657; EC 5.6.2.4]
- Clocel_2802: Peptidase S24/S26A/S26B, conserved region [K03657; EC 5.6.2.4]
- Clocel_1934: exodeoxyribonuclease VII, large subunit [K03601; EC 3.1.11.6]
- Clocel_1935: Exonuclease VII small subunit [K03602; EC 3.1.11.6]
- Clocel_2371: single-stranded-DNA-specific exonuclease RecJ [K07462; EC 3.1.-.-]
- Clocel_3564: single-strand binding protein [K03111]
- Clocel_4367: single-strand binding protein [K03111]
- Clocel_2922: single-strand binding protein [K03111]
- Clocel_0386: DNA polymerase III, alpha subunit [K02337; EC 2.7.7.7]
- Clocel_1783: DNA polymerase III, alpha subunit [K03763; EC 2.7.7.7]
- Clocel_0002: DNA polymerase III, beta subunit [K02338; EC 2.7.7.7]
- Clocel_0050: DNA polymerase III, subunits gamma and tau [K02343; EC 2.7.7.7]
- Clocel_1407: DNA polymerase III, delta subunit [K02340; EC 2.7.7.7]
- Clocel_0101: DNA polymerase III delta [K02341; EC 2.7.7.7]
- Clocel_0909: Exonuclease RNase T and DNA polymerase III [K02342; EC 2.7.7.7]
- Clocel_4358: Exonuclease RNase T and DNA polymerase III [K02342; EC 2.7.7.7]
- Clocel_1372: DNA ligase, NAD-dependent [K01972; EC 6.5.1.2]
- Clocel_2448: DNA adenine methylase [K06223; EC 2.1.1.72]
